Histidine biosynthesis in Mucisphaera calidilacus Pan265

Genome GCF_007748075.1 (Planctomycetota); 10 of 11 orthologous groups present.

- PrsA, Phosphoribosylpyrophosphate synthetase (COG0462; EC 2.7.6.1): Pan265_RS03425 (WP_145444992.1, 327 aa)
- HisG, ATP phosphoribosyltransferase (COG0040; EC 2.4.2.17): Pan265_RS05300 (WP_145445362.1, 294 aa)
- HisI1, Phosphoribosyl-AMP cyclohydrolase (COG0139; EC 3.5.4.19): Pan265_RS08765 (WP_145446093.1, 133 aa)
- HisA, Phosphoribosylformimino-5-aminoimidazole carboxamide ribonucleotide (ProFAR) isomerase (COG0106; EC 5.3.1.16): Pan265_RS06015 (WP_145445512.1, 242 aa)
- HisF, Imidazole glycerol-phosphate, synthase subunit (COG0107; EC 4.3.2.10): Pan265_RS00440 (WP_145444307.1, 279 aa)
- HisH, Imidazole glycerol-phosphate synthase, glutamine amidotransferase subunit (COG0118; EC 4.3.2.10): Pan265_RS05740 (WP_145445459.1, 213 aa)
- HisB2, Imidazole glycerol-phosphate dehydratase (COG0131; EC 4.2.1.19): Pan265_RS07545 (WP_145445822.1, 198 aa)
- HisB1/GmhB, Histidinol phosphatase, HAD superfamily (COG0241; EC 3.1.3.15): Pan265_RS02670 (WP_236254609.1, 198 aa), Pan265_RS07950 (WP_145445947.1, 363 aa)
- HIS2, Histidinol phosphatase, PHP family (COG1387; EC 3.1.3.15): Pan265_RS13610 (WP_145446994.1, 593 aa)
- HisD, Histidinol dehydrogenase (COG0141; EC 1.1.1.23): Pan265_RS11470 (WP_236254834.1, 440 aa)
Not found in this genome: HisI2 (COG0140)
